Pathway: RNA degradation - Serratia quinivorans
KEGG pathway squ03018
Organism: Serratia quinivorans (Prokaryotes > Bacteria > Enterobacteria > Serratia)
Genes are placed on KEGG's reference pathway by orthology. The organism may not use every step.
Only part of this genome's gene assignments is listed here.
Class: Genetic Information Processing > Folding, sorting and degradation

Genes
  E4343_04865: permease [K00850; EC 2.7.1.11]
  E4343_16770: ATP-dependent 6-phosphofructokinase [K00850; EC 2.7.1.11]
  ppk1 (E4343_23005): polyphosphate kinase 1 [K00937; EC 2.7.4.1]
  pnp (E4343_14180): polyribonucleotide nucleotidyltransferase [K00962; EC 2.7.7.8]
  pcnB (E4343_20440): polynucleotide adenylyltransferase PcnB [K00970; EC 2.7.7.19]
  E4343_12590: phosphopyruvate hydratase [K01689; EC 4.2.1.11]
  rho (E4343_15490): transcription termination factor Rho [K03628]
  recQ (E4343_15300): ATP-dependent DNA helicase RecQ [K03654; EC 5.6.2.4]
  hfq (E4343_14510): host factor-I protein [K03666]
  rhlB (E4343_15500): ATP-dependent RNA helicase RhlB [K03732; EC 5.6.2.7]
  dnaK (E4343_13165): molecular chaperone DnaK [K04043]
  groL (E4343_14635): chaperonin GroEL [K04077; EC 5.6.1.7]
  E4343_14165: DEAD/DEAH family ATP-dependent RNA helicase [K05592; EC 5.6.2.7]
  E4343_06670: ribonuclease E [K08300; EC 3.1.26.12]
  rppH (E4343_21295): putative (di)nucleoside polyphosphate hydrolase [K08311; EC 3.6.1.-]
  rhlE (E4343_09575): ATP-dependent RNA helicase RhlE [K11927; EC 5.6.2.7]
  E4343_14475: ribonuclease R [K12573; EC 3.1.13.1]
  ppk2 (E4343_03420): polyphosphate kinase 2 [K22468; EC 2.7.4.34]
